Coenzyme A biosynthesis in Mycobacterium terramassiliense

Class: Cofactor biosynthesis. Proteins placed by automatic annotation (unreviewed entries).

Sub-pathway: CoA from (R)-pantothenate
Step 1 of 5: pantothenate kinase (EC 2.7.1.33). Genes: MTAB308_3685 (A0A2U3NF99), coaA (MTAB308_4594, A0A2U3NHS3)
  (R)-pantothenate + ATP = (R)-4'-phosphopantothenate + ADP + H(+) [RHEA:16373]
Step 3 of 5: phosphopantothenoylcysteine decarboxylase (EC 4.1.1.36); phosphopantothenate--cysteine ligase (CTP) (EC 6.3.2.5). Genes: MTAB308_1353 (A0A2U3N8M7)
  N-[(R)-4-phosphopantothenoyl]-L-cysteine + H(+) = (R)-4'-phosphopantetheine + CO2 [RHEA:16793]
  (R)-4'-phosphopantothenate + L-cysteine + CTP = N-[(R)-4-phosphopantothenoyl]-L-cysteine + CMP + diphosphate + H(+) [RHEA:19397]
Step 4 of 5: pantetheine-phosphate adenylyltransferase (EC 2.7.7.3). Genes: coaD (MTAB308_825, A0A2U3N7F6)
  (R)-4'-phosphopantetheine + ATP + H(+) = 3'-dephospho-CoA + diphosphate [RHEA:19801]
Step 5 of 5: dephospho-CoA kinase (EC 2.7.1.24). Genes: coaE (MTAB308_763, A0A2U3N6Z4)
  3'-dephospho-CoA + ATP = ADP + CoA + H(+) [RHEA:18245]
